Anaplerotic Reactions in Chryseobacterium angstadtii KM
Subsystem of EMBL GEMs Chryseobacterium angstadtii KM, a genome-scale metabolic model of Chryseobacterium angstadtii KM. It holds 7 reactions and 8 genes.
The model file names no subsystems; reactions are grouped by the subsystem or pathway that their identifiers have in BiGG, VMH, KEGG or MetaCyc, so a group may be only a fragment of its pathway.

1. Isocitrate lyase, EC 4.1.3.1
   Isocitrate → Glyoxylate + Succinate  (cytosol)
   Genes: WP_048506161.1

2. Malate synthase, EC 2.3.3.9
   Acetyl-CoA + Glyoxylate + H2O → CoA + H+ + L-Malate  (cytosol)
   Genes: WP_048506008.1

3. Malic enzyme (NADP), EC 1.1.1.40
   L-Malate + NADP+ → CO2 + NADPH + Pyruvate  (cytosol)
   Genes: WP_048504596.1

4. Inorganic diphosphatase, EC 3.6.1.1
   H2O + Diphosphate → H+ + 2 Phosphate  (cytosol)
   Genes: WP_048505207.1 or WP_048505791.1 or WP_048508778.1

5. Inorganic triphosphatase, EC 3.6.1.25
   H2O + Inorganic triphosphate → H+ + Phosphate + Diphosphate  (cytosol)
   Genes: WP_048505207.1 or WP_048505791.1

6. Phosphoenolpyruvate carboxylase, EC 4.1.1.31
   CO2 + H2O + Phosphoenolpyruvate → H+ + Oxaloacetate + Phosphate  (cytosol)
   Genes: WP_048507340.1

7. Phosphoenolpyruvate carboxykinase, EC 4.1.1.49
   ATP + Oxaloacetate → ADP + CO2 + Phosphoenolpyruvate  (cytosol)
   Genes: WP_048504835.1

Genes: WP_048506161.1, WP_048506008.1, WP_048504596.1, WP_048505207.1, WP_048505791.1, WP_048508778.1, WP_048507340.1, WP_048504835.1